One subsystem of EMBL GEMs Actinoplanes rectilineatus NRRL B 16090, a genome-scale metabolic model of Actinoplanes rectilineatus NRRL B 16090: 3 reactions and 7 genes.
The model file names no subsystems; reactions are grouped by the subsystem or pathway that their identifiers have in BiGG, VMH, KEGG or MetaCyc, so a group may be only a fragment of its pathway.

1. Acyl-CoA dehydrogenase (butanoyl-CoA), EC 1.3.99.2
   Crotonoyl-CoA + H+ + NADH => Butanoyl-CoA + NAD+  (cytosol)
   Genes: WP_045742528.1 or WP_045743678.1 or WP_045746235.1 or WP_045746551.1

2. Acyl-CoA dehydrogenase (hexanoyl-CoA), EC 1.3.1.44
   H+ + Trans-Hex-2-enoyl-CoA + NADH => Hexanoyl-CoA (n-C6:0CoA) + NAD+  (cytosol)
   Genes: WP_045746235.1 or WP_045746551.1

3. Fatty acid  CoA ligase  tetradecanoate
   ATP + CoA + Tetradecanoate (n-C14:0) => AMP + Diphosphate + Tetradecanoyl-CoA (n-C14:0CoA)  (cytosol)
   Genes: WP_045742169.1 or WP_045742932.1 or WP_045744177.1

Subsystem: Fatty Acid Degradation